CTP biosynthesis via de novo pathway in Ewingella americana ATCC 33852

Class: Pyrimidine metabolism. Proteins placed by automatic annotation (unreviewed entries).

Sub-pathway: UDP from UMP (UMPK route)
Step 1 of 1: UMP kinase (EC 2.7.4.22). Genes: pyrH (GEAM_2920, A0A085G5X2)
  UMP + ATP = UDP + ADP [RHEA:24400]

Sub-pathway: CTP from UDP
Step 2 of 2: CTP synthase (glutamine hydrolyzing) (EC 6.3.4.2). Genes: GEAM_0520 (A0A085GMP8), GEAM_0023 (A0A085GPA6)
  UTP + L-glutamine + ATP + H2O = CTP + L-glutamate + ADP + phosphate + 2 H(+) [RHEA:26426]
Step 2 of 2: CTP synthase (glutamine hydrolyzing) (EC 6.3.4.2). Genes: pyrG (GEAM_0359, A0A085GNU9)
  UTP + L-glutamine + ATP + H2O = CTP + L-glutamate + ADP + phosphate + 2 H(+) [RHEA:26426]
  UTP + NH4(+) + ATP = CTP + ADP + phosphate + 2 H(+) [RHEA:16597]
  L-glutamine + H2O = L-glutamate + NH4(+) [RHEA:15889]
